A KEGG organism pathway
Organism: Kitasatospora purpeofusca (Prokaryotes > Bacteria > Actinomycetota > Kitasatospora)
Derived from the reference map by orthology, which does not show that the pathway is active here.
Only part of this genome's gene assignments is listed here.

[Reactions]
- 4-Aminobutanoate <=> Succinate semialdehyde. 4-Aminobutanoate + 2-Oxoglutarate <=> Succinate semialdehyde + L-Glutamate (R01648, EC 2.6.1.19). Catalysed by 4-aminobutyrate aminotransferase / (S)-3-amino-2-methylpropionate transaminase / 5-aminovalerate transaminase: gabT (ACFCLZ_13900).
- L-Glutamate <=> Ammonia + 2-Oxoglutarate. L-Glutamate + NADP+ + H2O <=> 2-Oxoglutarate + Ammonia + NADPH + H+ (R00248, EC 1.4.1.13, 1.4.1.4). Catalysed by glutamate dehydrogenase (NADP+): gdhA (ACFCLZ_31445); glutamate synthase (NADPH) large chain: gltB (ACFCLZ_10975); glutamate synthase (NADPH) small chain: ACFCLZ_10970.
- L-Glutamine + 2-Oxoglutarate => L-Glutamate. 2 L-Glutamate + NADP+ <=> L-Glutamine + 2-Oxoglutarate + NADPH + H+ (R00114, EC 1.4.1.13). Catalysed by glutamate synthase (NADPH) large chain: gltB; glutamate synthase (NADPH) small chain: ACFCLZ_10970.
- L-Glutamine => Ammonia + L-Glutamate. L-Glutamine + H2O <=> L-Glutamate + Ammonia (R00256, EC 3.5.1.2, 6.3.5.5). Catalysed by carbamoyl-phosphate synthase large subunit: carB (ACFCLZ_05675), carB (ACFCLZ_08260); carbamoyl-phosphate synthase small subunit: carA (ACFCLZ_08265); phosphoribosylformylglycinamidine synthase subunit PurQ / glutaminase: purQ (ACFCLZ_19010).
- L-Glutamine => Carbamoyl phosphate. 2 ATP + L-Glutamine + HCO3- + H2O <=> 2 ADP + Orthophosphate + L-Glutamate + Carbamoyl phosphate (R00575, EC 6.3.5.5). Catalysed by carbamoyl-phosphate synthase large subunit: carB; carbamoyl-phosphate synthase small subunit: carA.
- L-Glutamine => 5-Phosphoribosylamine. 5-Phosphoribosylamine + Diphosphate + L-Glutamate <=> L-Glutamine + 5-Phospho-alpha-D-ribose 1-diphosphate + H2O (R01072, EC 2.4.2.14). Catalysed by amidophosphoribosyltransferase: purF (ACFCLZ_20205).
- L-Alanine <=> Pyruvate. L-Alanine + 2-Oxoglutarate <=> Pyruvate + L-Glutamate (R00258, EC 2.6.1.2). Catalysed by alanine-synthesizing transaminase: ACFCLZ_10125, ACFCLZ_16410.
- Pyruvate => L-Alanine. L-Alanine + NAD+ + H2O <=> Pyruvate + Ammonia + NADH + H+ (R00396, EC 1.4.1.1). Catalysed by alanine dehydrogenase: ald (ACFCLZ_28005).
- L-Aspartate <=> L-Asparagine. ATP + L-Aspartate + L-Glutamine + H2O <=> AMP + Diphosphate + L-Asparagine + L-Glutamate (R00578, EC 6.3.5.4). Catalysed by asparagine synthase (glutamine-hydrolysing): asnB (ACFCLZ_33440).
- N6-(1,2-Dicarboxyethyl)-AMP => Fumarate. N6-(1,2-Dicarboxyethyl)-AMP <=> Fumarate + AMP (R01083, EC 4.3.2.2). Catalysed by adenylosuccinate lyase: purB (ACFCLZ_32635).
- N-(L-Arginino)succinate => Fumarate. N-(L-Arginino)succinate <=> Fumarate + L-Arginine (R01086, EC 4.3.2.1). Catalysed by argininosuccinate lyase: argH (ACFCLZ_08735).

This pathway is Alanine, aspartate and glutamate metabolism - Kitasatospora purpeofusca.
KEGG pathway kpur00250
Class: Metabolism > Amino acid metabolism
